Organism: Falsigemmobacter intermedius. Proteins placed by automatic annotation (unreviewed entries).

Sub-pathway: 7,8-dihydroneopterin triphosphate from GTP
Step 1 of 1: GTP cyclohydrolase I (EC 3.5.4.16). Genes: folE2 (EP867_02185, A0A3S3UEL6)
  GTP + H2O = 7,8-dihydroneopterin 3'-triphosphate + formate + H(+) [RHEA:17473]

Pathway: 7,8-dihydroneopterin triphosphate biosynthesis (cofactor biosynthesis) in Falsigemmobacter intermedius.
